Organism: Odontophorus gujanensis. Proteins placed by automatic annotation (unreviewed entries).

Member: sphingomyelin phosphodiesterase (EC 3.1.4.12). Genes: Smpd3 (ODOGUJ_R07703, A0A7K9Y2Z2)
  a sphingomyelin + H2O = phosphocholine + an N-acylsphing-4-enine + H(+) [RHEA:19253]
  an N-(acyl)-sphingosylphosphocholine + H2O = an N-acyl-sphingoid base + phosphocholine + H(+) [RHEA:45300]
  1-hexadecanoyl-sn-glycero-3-phosphocholine + H2O = 1-hexadecanoyl-sn-glycerol + phosphocholine + H(+) [RHEA:41119]
  1-O-octadecyl-sn-glycero-3-phosphocholine + H2O = 1-O-octadecyl-sn-glycerol + phosphocholine + H(+) [RHEA:39923]
  a sphingosylphosphocholine + H2O = a sphingoid base + phosphocholine + H(+) [RHEA:45296]
  N-(hexadecanoyl)-sphing-4-enine-1-phosphocholine + H2O = N-hexadecanoylsphing-4-enine + phosphocholine + H(+) [RHEA:45644]
  N-(tetracosanoyl)-sphing-4-enine-1-phosphocholine + H2O = N-tetracosanoyl-sphing-4-enine + phosphocholine + H(+) [RHEA:45324]
  N-(15Z-tetracosenoyl)sphing-4-enine-1-phosphocholine + H2O = N-(15Z-tetracosenoyl)-sphing-4-enine + phosphocholine + H(+) [RHEA:45320]
Member: ceramidase (EC 3.5.1.23). Genes: Acer2 (ODOGUJ_R01400, A0A7K9Y4K4), Acer1 (ODOGUJ_R01427, A0A7K9YLT3), Acer3 (ODOGUJ_R07102, A0A7K9Z1X2)
  an N-acylsphing-4-enine + H2O = sphing-4-enine + a fatty acid [RHEA:20856]
  N-(9Z-octadecenoyl)-sphing-4-enine + H2O = sphing-4-enine + (9Z)-octadecenoate [RHEA:41299]
  an N-acylsphinganine + H2O = sphinganine + a fatty acid [RHEA:33551]
Member. Genes: Cers1 (ODOGUJ_R04670, A0A7K9YGJ4), Cers4_0 (ODOGUJ_R10041, A0A7K9YS59), Cers4_1 (ODOGUJ_R02868, A0A7K9YUS1), Cers3 (ODOGUJ_R07757, A0A7K9YUU6), Cers6 (ODOGUJ_R08828, A0A7K9Z0U9)
  sphinganine + octadecanoyl-CoA = N-(octadecanoyl)-sphinganine + CoA + H(+) [RHEA:36547]
Member. Genes: Ugcg (ODOGUJ_R01425, A0A7K9Y3X5)
  UDP-alpha-D-xylose + an N-acylsphing-4-enine = a beta-D-xylosyl-(1<->1')-N-acylsphing-4-enine + UDP + H(+) [RHEA:70243]
  N-(9Z-octadecenoyl)-sphing-4-enine + UDP-alpha-D-xylose = beta-D-xylosyl-(1<->1')-N-(9Z-octadecenoyl)-sphing-4-enine + UDP + H(+) [RHEA:70247]
Other members. Genes: Sptssa (ODOGUJ_R04688, A0A7K9Y2I4), Sptssb_0 (ODOGUJ_R03448, A0A7K9Y514), Sptssb_1 (ODOGUJ_R07632, A0A7K9Y5X9)

Pathway: sphingolipid metabolism (lipid metabolism) in Odontophorus gujanensis.
